Organism: Beta vulgaris
Source: MapMan bin assignment (PLAZA 5.0)

Subunit alpha (2):
EL10Ac7g16145, EL10Ac7g16148

Subunit beta (1):
EL10Ac3g07448

MapMan bin: Amino acid metabolism > biosynthesis > shikimate family > tryptophan > anthranilate synthase heterodimer
Identifier: 4.1.5.3.1
Parent bin: Amino acid metabolism > biosynthesis > shikimate family > tryptophan
Child terms with annotated genes: Amino acid metabolism > biosynthesis > shikimate family > tryptophan > anthranilate synthase heterodimer > subunit alpha (2); Amino acid metabolism > biosynthesis > shikimate family > tryptophan > anthranilate synthase heterodimer > subunit beta (1)
